Organism: Eucalyptus grandis
Source: MapMan bin assignment (PLAZA 5.0)

Genes assigned to this bin (8):
- LOC104414623 (insulin-degrading enzyme-like 1, peroxisomal)
- LOC104445012 (insulin-degrading enzyme-like 1, peroxisomal)
- LOC120285897 (insulin-degrading enzyme-like 1, peroxisomal)
- Eucgr.A02357
- Eucgr.A02359
- LOC104437903 (uncharacterized LOC104437903)
- LOC104434139 (nardilysin-like)
- LOC104445029 (insulin-degrading enzyme-like 1, peroxisomal)

MapMan bin: Protein homeostasis > proteolysis > metallopeptidase activities > M16 families > peptidase (Nardilysin-like)
Identifier: 19.4.5.4.2
Parent bin: Protein homeostasis > proteolysis > metallopeptidase activities > M16 families
